One subsystem of AGORA2 Bacteroides ovatus ERR1203959, a genome-scale metabolic model of Bacteroides ovatus ERR1203959, version 2.01: 4 reactions and 3 genes.

reaction | equation | compartment | EC | gene rule | PMID
Dimethylallyltranstransferase | Dimethylallyl diphosphate + Isopentenyl diphosphate => Geranyl diphosphate + Diphosphate | cytosol | 2.5.1.1 | unknown genes and ERR1203959.contigs.RAST.CDS.180 and unknown gene | -
Geranyltranstransferase | Geranyl diphosphate + Isopentenyl diphosphate => Farnesyl diphosphate + Diphosphate | cytosol | 2.5.1.10 | ERR1203959.contigs.RAST.CDS.180 and unknown genes | -
Farnesyltranstransferase | Farnesyl diphosphate + Isopentenyl diphosphate => 2-trans,6-trans,10-trans-geranylgeranyl diphosphate(3-) + Diphosphate | cytosol | 2.5.1.29 | ERR1203959.contigs.RAST.CDS.180 | -
Farnesyltranstransferase (Trans, Trans, Cis-Geranylgeranyl Diphosphate-Generating) | Farnesyl diphosphate + Isopentenyl diphosphate => Diphosphate + trans,trans,cis-Geranylgeranyl diphosphate | cytosol | 2.5.1.- | ERR1203959.contigs.RAST.CDS.3865 or ERR1203959.contigs.RAST.CDS.3036 | -

Subsystem: Cholesterol metabolism